Pathway: Nucleocytoplasmic transport - Podospora pseudoanserina
KEGG pathway ppsa03013
Organism: Podospora pseudoanserina (Eukaryotes > Fungi > Ascomycetes > Sordariomycetes)
The steps and any description are KEGG's general ones. This genome's genes are matched to them by orthology.
Class: Genetic Information Processing > Translation

Genes
- QC764_206050: hypothetical protein [K18723]
- DBP5 (QC764_201600): RNA helicase required for poly(A+) mRNA export [K18655; EC 5.6.2.7]
- QC764_708300: uncharacterized protein [K14298]
- GLE2 (QC764_209930): RNA export factor gle2 [K14298]
- QC764_409030: hypothetical protein [K14297]
- rna1 (QC764_109020): Ran GAP Rna1 [K14319]
- hus5 (QC764_209760): SUMO conjugating enzyme Hus5 [K10577]
- QC764_113560: hypothetical protein [K14303]
- SEC13 (QC764_407300): GTPase-activating protein S13 [K14004]
- NUP84 (QC764_112600): Nucleoporin nup84 [K14301]
- QC764_402490: hypothetical protein [K14300]
- ALG7_1 (QC764_303405): tunicamycin resistance protein [K14299]
- QC764_508755: hypothetical protein [K25129]
- NSP1 (QC764_107900): FG-nucleoporin nsp1 [K14306]
- NUP49 (QC764_302350): Nucleoporin nup49/NSP49 (Nuclear pore protein nup49/NSP49) [K14307]
- NUP57 (QC764_122290): Nucleoporin nup57 [K14308]
- QC764_707590: uncharacterized protein [K14310]
- QC764_710900: uncharacterized protein [K14311]
- QC764_606590: hypothetical protein [K14312]
- NIC96_2 (QC764_306745): nuclear pore complex subunit [K14309]
- QC764_309200: hypothetical protein [K14315]
- QC764_506100: hypothetical protein [K18725]
- QC764_211440: hypothetical protein [K18724]
- POM33 (QC764_609720): Transmembrane nucleoporin [K20724]
- MLP1 (QC764_407260): Protein mlp1 [K09291]
- cut15 (QC764_203200): Importin subunit alpha-1 [K15042]
- kap95 (QC764_119650): karyopherin Kap95 [K14293]
- QC764_203610: hypothetical protein [K18752]
- MTR10 (QC764_122970): Nuclear import receptor [K15436]
- QC764_405040: hypothetical protein [K20221]
- PSE1 (QC764_506140): importin subunit beta-3 [K20222]
- NMD5 (QC764_120770): Nonsense-mediated mRNA decay protein 5 [K20223]
- QC764_600800: hypothetical protein [K20224]
- QC764_102730: hypothetical protein [K25201]
- CSE1 (QC764_211280): importin-alpha export receptor [K18423]
- LOS1 (QC764_710490): pre-tRNA nuclear export protein [K14288]
- GSP1 (QC764_107290): GTP-binding nuclear protein gsp1/Ran [K07936]
- TEF-1 (QC764_119720): translation elongation factor EF-1 alpha [K03231]
- cbc1 (QC764_210900): Nuclear cap-binding protein subunit 1 [K12882]
- CBC2 (QC764_702520): nuclear cap binding complex subunit [K12883]
- NMD3 (QC764_300670): ribosome-binding protein [K07562]
- QC764_101890: hypothetical protein [K12876]
- MNH1 (QC764_600960): Protein mago nashi [K12877]
- FAL1 (QC764_206970): RNA helicase [K13025; EC 5.6.2.7]
- QC764_705890: uncharacterized protein [K14324]
- QC764_610870: hypothetical protein [K14325]
- YRA1_1 (QC764_0056450): RNA-binding RNA annealing protein [K12881]
- QC764_110450: hypothetical protein [K12881]
- QC764_0087640: hypothetical protein [K14326; EC 5.6.2.5, 5.6.2.3]
- NAM7 (QC764_209730): ATP-dependent RNA helicase [K14326; EC 5.6.2.5, 5.6.2.3]
- NMD2 (QC764_304250): mRNA decay protein [K14327]
- QC764_604820: hypothetical protein [K14328]
- MEX67 (QC764_112420): nuclear mRNA export, poly(A)+RNA binding protein [K14284]
- QC764_209450: hypothetical protein [K14285]
- SUB2_1 (QC764_0020550): Suppressor of the cold-sensitive snRNP biogenesis mutant brr1-1 [K12812; EC 5.6.2.7]
- QC764_104260: hypothetical protein [K13171]
- QC764_102180: hypothetical protein [K14294]
- QC764_711190: uncharacterized protein [K12878]
- RLR1 (QC764_123280): THO2 plays a role in transcriptional elongation [K12879]
- QC764_102980: hypothetical protein [K13174]
- QC764_113840: hypothetical protein [K12880]
